# Basal transcription factors - Aedes albopictus (Asian tiger mosquito)
KEGG pathway aalb03022
Organism: Aedes albopictus (Asian tiger mosquito) (Eukaryotes > Animals > Insects > Diptera)
Projected from a reference pathway through KEGG orthologs, so not all of it need apply to this organism.
Class: Genetic Information Processing > Transcription

Genes
- 109398821: transcription initiation factor IIA subunit 1 [K03122]
- TfIIA-L (109417347): transcription initiation factor IIA subunit 1-like [K03122]
- 109397293: transcription initiation factor IIA subunit 2-like [K03123]
- TfIIA-S (109416831): transcription initiation factor IIA subunit 2 [K03123]
- 109420648: LOW QUALITY PROTEIN: transcription initiation factor IIB [K03124]
- TfIIB (115255109): transcription initiation factor IIB isoform X1 [K03124]
- 109416871: uncharacterized protein LOC109416871 [K03120]
- 109417753: TBP-related factor [K03120]
- 109420017: LOW QUALITY PROTEIN: TBP-related factor-like [K03120]
- Tbp (109421920): TATA-box-binding protein 2 [K03120]
- 109432708: TATA-box-binding protein-like [K03120]
- 115253940: TBP-related factor-like [K03120]
- Taf1 (109415553): transcription initiation factor TFIID subunit 1 isoform X1 [K03125; EC 2.3.1.48, 2.7.11.1]
- Taf2 (109430918): transcription initiation factor TFIID subunit 2 [K03128]
- Taf7 (109399376): LOW QUALITY PROTEIN: transcription initiation factor TFIID subunit 7-like [K03132]
- 109403412: transcription initiation factor TFIID subunit 8 [K14649]
- 109427539: transcription initiation factor TFIID subunit 3-like [K14650]
- 115256343: transcription initiation factor TFIID subunit 3-like [K14650]
- 109402479: LOW QUALITY PROTEIN: transcription initiation factor TFIID subunit 10 [K03134]
- 115268623: transcription initiation factor TFIID subunit 10-like [K03134]
- wda (109403852): uncharacterized protein LOC109403852 [K03130]
- 109426901: transcription initiation factor TFIID subunit 5 [K03130]
- 109623321: transcription initiation factor TFIID subunit 5-like [K03130]
- 115268551: uncharacterized protein LOC115268551 [K03130]
- Taf4 (109404750): transcription initiation factor TFIID subunit 4 isoform X1 [K03129]
- Taf12 (109419258): transcription initiation factor TFIID subunit 12-like isoform X1 [K03126]
- Taf6 (109398865): transcription initiation factor TFIID subunit 6 isoform X1 [K03131]
- 109429233: LOW QUALITY PROTEIN: transcription initiation factor TFIID subunit 6 [K03131]
- Taf9 (109414120): transcription initiation factor TFIID subunit 9 [K03133]
- Taf11 (109408071): transcription initiation factor TFIID subunit 11 [K03135]
- 109413878: transcription initiation factor TFIID subunit 11-like [K03135]
- 115268464: transcription initiation factor TFIID subunit 11-like [K03135]
- Taf13 (109421440): transcription initiation factor TFIID subunit 13 [K03127]
- 109432537: transcription initiation factor TFIID subunit 13 [K03127]
- 109422851: general transcription factor IIE subunit 1 [K03136]
- 115254773: LOW QUALITY PROTEIN: general transcription factor IIE subunit 1-like [K03136]
- TfIIEbeta (109413976): general transcription factor IIE subunit 2-like [K03137]
- 109418327: general transcription factor IIF subunit 1 [K03138]
- 109428107: general transcription factor IIF subunit 1 [K03138]
- 109406030: general transcription factor IIF subunit 2 [K03139; EC 5.6.2.-]
- Tfb1 (115267731): general transcription factor IIH subunit 1-like [K03141]
- Ssl1 (109413631): LOW QUALITY PROTEIN: general transcription factor IIH subunit 2-like [K03142]
- 109426881: LOW QUALITY PROTEIN: general transcription factor IIH subunit 2-like [K03142]
- 109398728: general transcription factor IIH subunit 3 [K03143]
- 109425993: general transcription factor IIH subunit 4 [K03144]
- mrn (115268040): general transcription factor IIH subunit 4-like [K03144]
- hay (109401156): LOW QUALITY PROTEIN: general transcription and DNA repair factor IIH helicase subunit XPB [K10843; EC 5.6.2.4]
- Xpd (109411026): general transcription and DNA repair factor IIH helicase subunit XPD [K10844; EC 5.6.2.3]
- 109420724: general transcription factor IIH subunit 5-like [K10845]
- 115253616: general transcription factor IIH subunit 5-like [K10845]
- 115259307: general transcription factor IIH subunit 5-like [K10845]
- Cdk7 (109398755): cyclin-dependent kinase 7 [K02202; EC 2.7.11.22, 2.7.11.23]
- Mat1 (109428213): CDK-activating kinase assembly factor MAT1 [K10842]
- CycH (109432628): cyclin-H [K06634]
